Organism: Mucinivorans hirudinis. Proteins placed by automatic annotation (unreviewed entries).

Sub-pathway: CoA from (R)-pantothenate
Step 1 of 5: pantothenate kinase (EC 2.7.1.33). Genes: coaX (BN938_1518, A0A060R875)
  (R)-pantothenate + ATP = (R)-4'-phosphopantothenate + ADP + H(+) [RHEA:16373]
Step 3 of 5: phosphopantothenoylcysteine decarboxylase (EC 4.1.1.36); phosphopantothenate--cysteine ligase (CTP) (EC 6.3.2.5). Genes: coaBC (BN938_2761, A0A060RE73)
  N-[(R)-4-phosphopantothenoyl]-L-cysteine + H(+) = (R)-4'-phosphopantetheine + CO2 [RHEA:16793]
  (R)-4'-phosphopantothenate + L-cysteine + CTP = N-[(R)-4-phosphopantothenoyl]-L-cysteine + CMP + diphosphate + H(+) [RHEA:19397]
Step 4 of 5: pantetheine-phosphate adenylyltransferase (EC 2.7.7.3). Genes: coaD (BN938_0235, A0A060R5Z7)
  (R)-4'-phosphopantetheine + ATP + H(+) = 3'-dephospho-CoA + diphosphate [RHEA:19801]
Step 5 of 5: dephospho-CoA kinase (EC 2.7.1.24). Genes: coaE (BN938_2115, A0A060RDG0)
  3'-dephospho-CoA + ATP = ADP + CoA + H(+) [RHEA:18245]

Pathway: coenzyme A biosynthesis (cofactor biosynthesis) in Mucinivorans hirudinis.
